Quorum sensing - Hymenobacter sublimis
KEGG pathway hsb02024
Organism: Hymenobacter sublimis (Prokaryotes > Bacteria > Bacteroidota > Hymenobacter)
The steps and any description are KEGG's general ones. This genome's genes are matched to them by orthology.
Only part of this genome's gene assignments is listed here.
Class: Cellular Processes > Cellular community - prokaryotes

## Genes
* MWH26_05830: anthranilate synthase component I family protein [K01657; EC 4.1.3.27]
* MWH26_00535: aminodeoxychorismate/anthranilate synthase component II [K01658; EC 4.1.3.27]
* MWH26_05835: aminodeoxychorismate/anthranilate synthase component II [K01658; EC 4.1.3.27]
* MWH26_00710: long-chain fatty acid--CoA ligase [K01897; EC 6.2.1.3]
* MWH26_09155: long-chain fatty acid--CoA ligase [K01897; EC 6.2.1.3]
* MWH26_18095: ABC transporter ATP-binding protein [K02031]
* MWH26_14150: ABC transporter permease [K02033]
* MWH26_16630: ABC transporter permease [K02033]
* MWH26_05595: ABC transporter permease [K02034]
* MWH26_14155: ABC transporter permease [K02034]
* MWH26_14145: ABC transporter substrate-binding protein [K02035]
* secA (MWH26_14640): preprotein translocase subunit SecA [K03070; EC 7.4.2.8]
* secE (MWH26_14990): preprotein translocase subunit SecE [K03073]
* secG (MWH26_09345): preprotein translocase subunit SecG [K03075]
* secY (MWH26_14815): preprotein translocase subunit SecY [K03076]
* ffh (MWH26_06305): signal recognition particle protein [K03106; EC 3.6.5.4]
* ftsY (MWH26_16750): fused signal recognition particle receptor [K03110]
* yajC (MWH26_18495): preprotein translocase subunit YajC [K03210]
* yidC (MWH26_12670): YidC/Oxa1 family membrane protein insertase [K03217]
* ribD (MWH26_18635): bifunctional diaminohydroxyphosphoribosylaminopyrimidine deaminase/5-amino-6-(5-phosphoribosylamino)uracil reductase RibD [K11752; EC 3.5.4.26, 1.1.1.193]
* secDF (MWH26_14220): SecD/SecF fusion protein [K12257]
